Pathway: Folate biosynthesis - Halomonas alkalicola
KEGG pathway halw00790
Organism: Halomonas alkalicola (Prokaryotes > Bacteria > other Gammaproteobacteria > Halomonas)
The steps and any description are KEGG's general ones. This genome's genes are matched to them by orthology.
Only part of this genome's gene assignments is listed here.
Class: Metabolism > Metabolism of cofactors and vitamins

[Tetrahydrofolate biosynthesis, GTP => THF (module M00126, partly present)]
(1) GTP => Formamidopyrimidine nucleoside triphosphate. GTP + H2O <=> Formamidopyrimidine nucleoside triphosphate (R00428, EC 3.5.4.16). Catalysed by GTP cyclohydrolase IA: folE (B6N23_16330); GTP cyclohydrolase IB: folE2 (B6N23_06190).
(2) Formamidopyrimidine nucleoside triphosphate => 2,5-Diaminopyrimidine nucleoside triphosphate. Formamidopyrimidine nucleoside triphosphate + H2O <=> 2,5-Diaminopyrimidine nucleoside triphosphate + Formate (R05046, EC 3.5.4.16). Catalysed by GTP cyclohydrolase IA: folE; GTP cyclohydrolase IB: folE2.
(3) 2,5-Diaminopyrimidine nucleoside triphosphate <=> 2,5-Diamino-6-(5'-triphosphoryl-3',4'-trihydroxy-2'-oxopentyl)-amino-4-oxopyrimidine (R05048, EC 3.5.4.16). Catalysed by GTP cyclohydrolase IA: folE; GTP cyclohydrolase IB: folE2.
(4) 2,5-Diamino-6-(5'-triphosphoryl-3',4'-trihydroxy-2'-oxopentyl)-amino-4-oxopyrimidine => 7,8-Dihydroneopterin 3'-triphosphate. 7,8-Dihydroneopterin 3'-triphosphate + H2O <=> 2,5-Diamino-6-(5'-triphosphoryl-3',4'-trihydroxy-2'-oxopentyl)-amino-4-oxopyrimidine (R04639, EC 3.5.4.16). Catalysed by GTP cyclohydrolase IA: folE; GTP cyclohydrolase IB: folE2.
(5) 7,8-Dihydroneopterin 3'-triphosphate => Dihydroneopterin phosphate. Reaction R04638.
(6) Dihydroneopterin phosphate => 7,8-Dihydroneopterin. Reaction R04621.
(7) 7,8-Dihydroneopterin => 6-(Hydroxymethyl)-7,8-dihydropterin. 7,8-Dihydroneopterin <=> Glycolaldehyde + 6-(Hydroxymethyl)-7,8-dihydropterin (R03504, EC 4.1.2.25). Catalysed by 7,8-dihydroneopterin aldolase/epimerase/oxygenase: folB (B6N23_06480).
(8) 6-(Hydroxymethyl)-7,8-dihydropterin => 6-Hydroxymethyl-7,8-dihydropterin diphosphate. ATP + 6-(Hydroxymethyl)-7,8-dihydropterin <=> AMP + 6-Hydroxymethyl-7,8-dihydropterin diphosphate (R03503, EC 2.7.6.3). Catalysed by 2-amino-4-hydroxy-6-hydroxymethyldihydropteridine diphosphokinase: folK (B6N23_06485), folK (B6N23_09080).
(9) From the product of step 7: 6-(Hydroxymethyl)-7,8-dihydropterin => Dihydropteroate. 6-(Hydroxymethyl)-7,8-dihydropterin + 4-Aminobenzoate <=> Dihydropteroate + H2O (R03066, EC 2.5.1.15). Catalysed by dihydropteroate synthase: folP (B6N23_09165).
(10) From the product of step 8: 6-Hydroxymethyl-7,8-dihydropterin diphosphate => Dihydropteroate. 6-Hydroxymethyl-7,8-dihydropterin diphosphate + 4-Aminobenzoate <=> Diphosphate + Dihydropteroate (R03067, EC 2.5.1.15). Catalysed by dihydropteroate synthase: folP.
(11) Dihydropteroate => Dihydrofolate. ATP + Dihydropteroate + L-Glutamate <=> ADP + Orthophosphate + Dihydrofolate (R02237, EC 6.3.2.12, 6.3.2.17). Catalysed by dihydrofolate synthase / folylpolyglutamate synthase: folC (B6N23_16770).
(12) Dihydrofolate <=> Tetrahydrofolate. Tetrahydrofolate + NAD+ <=> Dihydrofolate + NADH + H+ (R00936, EC 1.5.1.3). Catalysed by dihydromonapterin reductase / dihydrofolate reductase: folM (B6N23_12310). Alternatively: Tetrahydrofolate + NADP+ <=> Dihydrofolate + NADPH + H+ (R00939, EC 1.5.1.3). Catalysed by dihydromonapterin reductase / dihydrofolate reductase: folM.

[PreQ1 biosynthesis, GTP => 7-Aminomethyl-7-deazaguanine (module M00988, partly present)]
(1) GTP => Formamidopyrimidine nucleoside triphosphate. Reaction R00428 (folE, folE2), as in step 1 of module M00126.
(2) Formamidopyrimidine nucleoside triphosphate => 2,5-Diaminopyrimidine nucleoside triphosphate. Reaction R05046 (folE, folE2), as in step 2 of module M00126.
(3) 2,5-Diaminopyrimidine nucleoside triphosphate => 2,5-Diamino-6-(5'-triphosphoryl-3',4'-trihydroxy-2'-oxopentyl)-amino-4-oxopyrimidine. Reaction R05048 (folE, folE2), as in step 3 of module M00126.
(4) 2,5-Diamino-6-(5'-triphosphoryl-3',4'-trihydroxy-2'-oxopentyl)-amino-4-oxopyrimidine => 7,8-Dihydroneopterin 3'-triphosphate. Reaction R04639 (folE, folE2), as in step 4 of module M00126.
(5) 7,8-Dihydroneopterin 3'-triphosphate => 6-Carboxy-5,6,7,8-tetrahydropterin. Reaction R09959.
(6) 6-Carboxy-5,6,7,8-tetrahydropterin => 7-Carboxy-7-carbaguanine. 6-Carboxy-5,6,7,8-tetrahydropterin <=> 7-Carboxy-7-carbaguanine + Ammonia (R10002, EC 4.3.99.3). Catalysed by 7-carboxy-7-deazaguanine synthase: queE (B6N23_01780).
(7) 7-Carboxy-7-carbaguanine => 7-Cyano-7-carbaguanine. 2 ATP + Ammonia + 7-Carboxy-7-carbaguanine <=> 2 AMP + 2 Diphosphate + 7-Cyano-7-carbaguanine (R09978, EC 6.3.4.20). Catalysed by 7-cyano-7-deazaguanine synthase: queC (B6N23_01775).
(8) 7-Cyano-7-carbaguanine => 7-Aminomethyl-7-carbaguanine. 7-Aminomethyl-7-carbaguanine + 2 NADP+ <=> 7-Cyano-7-carbaguanine + 2 NADPH + 2 H+ (R07605, EC 1.7.1.13). Catalysed by 7-cyano-7-deazaguanine reductase: queF (B6N23_15860).

[Molybdenum cofactor biosynthesis, GTP => molybdenum cofactor (module M00880, partly present)]
(1) GTP => (8S)-3',8-Cyclo-7,8-dihydroguanosine 5'-triphosphate. GTP + S-Adenosyl-L-methionine + Reduced acceptor <=> (8S)-3',8-Cyclo-7,8-dihydroguanosine 5'-triphosphate + 5'-Deoxyadenosine + L-Methionine + Acceptor (R09394, EC 4.1.99.22). Catalysed by GTP 3',8-cyclase: moaA (B6N23_00305), moaA (B6N23_16835).
(2) (8S)-3',8-Cyclo-7,8-dihydroguanosine 5'-triphosphate => Precursor Z. (8S)-3',8-Cyclo-7,8-dihydroguanosine 5'-triphosphate + H2O <=> Precursor Z + Diphosphate (R11372, EC 4.6.1.17). Catalysed by cyclic pyranopterin monophosphate synthase: moaC (B6N23_16825).
(3) Precursor Z => Molybdopterin. Precursor Z + 2 Thiocarboxy-[sulfur-carrier protein] <=> Molybdopterin + 2 Sulfur-carrier protein (R09395, EC 2.8.1.12). Catalysed by molybdopterin synthase catalytic subunit: moaE (B6N23_16830).
(4) Molybdopterin => Adenylated molybdopterin. ATP + Molybdopterin <=> Diphosphate + Adenylated molybdopterin (R09726, EC 2.7.7.75). Catalysed by molybdopterin adenylyltransferase: moaB (B6N23_00290), moaB (B6N23_00480), moaB (B6N23_10730).
(5) Adenylated molybdopterin => Molybdoenzyme molybdenum cofactor. Reaction R09735.

[Further reactions]
  GTP => 2,5-Diamino-6-(5-phospho-D-ribosylamino)pyrimidin-4(3H)-one. GTP + 4 H2O <=> Formate + 2,5-Diamino-6-(5-phospho-D-ribosylamino)pyrimidin-4(3H)-one + 2 Orthophosphate (R00425, EC 3.5.4.25). Catalysed by GTP cyclohydrolase II: ribA (B6N23_09580); 3,4-dihydroxy 2-butanone 4-phosphate synthase / GTP cyclohydrolase II: ribBA (B6N23_14255).
  7,8-Dihydroneopterin 3'-triphosphate <=> 7,8-Dihydromonapterin 3'-triphosphate (R11082, EC 5.1.99.7). Catalysed by D-erythro-7,8-dihydroneopterin triphosphate epimerase: folX (B6N23_16335).
  7,8-Dihydroneopterin => 7,8-Dihydroxanthopterin. 7,8-Dihydroneopterin + Oxygen <=> 7,8-Dihydroxanthopterin + Formate + Glycolaldehyde (R11037, EC 1.13.11.81). Catalysed by 7,8-dihydroneopterin aldolase/epimerase/oxygenase: folB.
  7,8-Dihydroneopterin <=> 7,8-Dihydromonapterin (R11073, EC 5.1.99.8). Catalysed by 7,8-dihydroneopterin aldolase/epimerase/oxygenase: folB.
  7,8-Dihydromonapterin => 5,6,7,8-Tetrahydromonapterin. 5,6,7,8-Tetrahydromonapterin + NADP+ <=> 7,8-Dihydromonapterin + NADPH + H+ (R11019, EC 1.5.1.50). Catalysed by dihydromonapterin reductase / dihydrofolate reductase: folM.
  Tetrahydrofolate <=> THF-L-glutamate. ATP + Tetrahydrofolate + L-Glutamate <=> ADP + Orthophosphate + THF-L-glutamate (R00942, EC 6.3.2.17). Catalysed by dihydrofolate synthase / folylpolyglutamate synthase: folC.
  4a-Hydroxytetrahydrobiopterin => Dihydrobiopterin. 4a-Hydroxytetrahydrobiopterin <=> Dihydrobiopterin + H2O (R04734, EC 4.2.1.96). Catalysed by 4a-hydroxytetrahydrobiopterin dehydratase: B6N23_04270.
  Molybdoenzyme molybdenum cofactor => Guanylyl molybdenum cofactor. Molybdoenzyme molybdenum cofactor + GTP <=> Guanylyl molybdenum cofactor + Diphosphate (R11581, EC 2.7.7.77). Catalysed by molybdenum cofactor guanylyltransferase: mobA (B6N23_16810).
  Chorismate => 4-Amino-4-deoxychorismate. Chorismate + L-Glutamine <=> 4-Amino-4-deoxychorismate + L-Glutamate (R01716, EC 2.6.1.85). Catalysed by para-aminobenzoate synthetase component I: pabB (B6N23_15210).
  4-Amino-4-deoxychorismate => 4-Aminobenzoate. 4-Amino-4-deoxychorismate <=> 4-Aminobenzoate + Pyruvate (R05553, EC 4.1.3.38). Catalysed by 4-amino-4-deoxychorismate lyase: pabC (B6N23_03740).
  THF-polyglutamate <=> THF-polyglutamate. ATP + THF-polyglutamate(n) + L-Glutamate <=> ADP + Orthophosphate + THF-polyglutamate(n+1) (R04241, EC 6.3.2.17). Catalysed by dihydrofolate synthase / folylpolyglutamate synthase: folC.
